AGORA2 Peptostreptococcus stis DSM 17678: Vitamin B6 metabolism
Organism: Peptostreptococcus stis DSM 17678
7 reactions and 9 genes.
Reactions are grouped by the subsystem they have in other AGORA2 strains.

reaction | equation | compartment | EC | gene rule | PMID
4-Hydroxy-L-threonine synthase | H2O + O-Phospho-4-hydroxy-L-threonine → 4-Hydroxy-L-threonine + phosphate | cytoplasm | 4.2.3.1 | g.2602.peg.984 | -
Erythrose 4-phosphate dehydrogenase | D-Erythrose 4-phosphate + H2O + NAD+ ⇌ 4-Phospho-D-erythronate + 2 H+ + NADH | cytoplasm | 1.2.1.72 | 596315.3.1733.peg or 596315.3.1734.peg or 596315.3.462.peg | -
Erythronate 4-phosphate (4per) dehydrogenase | 4-Phospho-D-erythronate + NAD+ ⇌ H+ + NADH + 2-Oxo-3-hydroxy-4-phosphobutanoate | cytoplasm | 1.1.1.290 | 596315.3.1441_4.peg | -
Pyridoxine biosynthesis glutamine amidotransferase | Glyceraldehyde 3-phosphate + L-glutamine + D-ribulose 5-phosphate(2-) → L-glutamate + 3 H2O + H+ + phosphate + Pyridoxal 5-phosphate | cytoplasm | 2.4.2.- | 596315.3.peg.1679 | -
Pyridoxamine Kinase | ATP + Pyridoxamine → ADP + H+ + Pyridoxamine 5-phosphate | cytoplasm | 2.7.1.35 | g.2602.peg.253 or g.2602.peg.857 | -
Pyridoxal Kinase | ATP + Pyridoxal → ADP + H+ + Pyridoxal 5-phosphate | cytoplasm | 2.7.1.35 | 596315.3.128_11.peg | -
Pyridoxine Kinase | ATP + Pyridoxine → ADP + H+ + Pyridoxine 5-phosphate | cytoplasm | 2.7.1.35 | g.2602.peg.253 or g.2602.peg.857 | -

Genes: g.2602.peg.984, 596315.3.1733.peg, 596315.3.1734.peg, 596315.3.462.peg, 596315.3.1441_4.peg, 596315.3.peg.1679, g.2602.peg.253, g.2602.peg.857, 596315.3.128_11.peg